MapMan bin: RNA biosynthesis > transcriptional regulation > transcriptional co-activator (P15)
Species: Lonicera japonica
Database: MapMan bin assignment (PLAZA 5.0)
Identifier: 15.5.53
Parent bin: RNA biosynthesis > transcriptional regulation

Genes assigned to this bin (2):
- Lj2A163G58
- Lj9A599G37
